Pathway: Mucin type O-glycan biosynthesis - Pecten maximus (king scallop)
KEGG pathway pmax00512
Organism: Pecten maximus (king scallop) (Eukaryotes > Animals > other Protostomes > Mollusks)
Derived from the reference map by orthology, which does not show that the pathway is active here.
Class: Metabolism > Glycan biosynthesis and metabolism

O-glycans are a class of glycans that modify serine or threonine residues of proteins. Biosynthesis of O-glycans starts from the transfer of N-acetylgalactosamine (GalNAc) to serine or threonine. The first GalNAc may be extended with sugars including galactose, N-acetylglucosamine, fucose, or sialic acid, but not mannose, glucose, or xylose. Depending on the sugars added, there are four common O-glycan core structures, cores 1 through 4, and an additional four, cores 5 though 8. Mucins are highly O-glycosylated glycoproteins ubiquitous in mucous secretions on cell surfaces and in body fluids. Mucin O-glycans can be branched, and many sugars or groups of sugars are antigenic. Important modifications of mucin O-glycans include O-acetylation of sialic acid and O-sulfation of galactose and N-acetylglucosamine.

O-glycan biosynthesis, mucin type core (module M00056, partly present)
(1) [Protein]-L-serine + UDP-N-acetyl-D-galactosamine => Tn antigen. UDP-N-acetyl-D-galactosamine + [Protein]-L-serine <=> UDP + Tn antigen (R05907, EC 2.4.1.41). Catalysed by polypeptide N-acetylgalactosaminyltransferase: 117343582.
(2) Tn antigen => Thomsen-Friedenreich antigen. UDP-D-galactose + Tn antigen <=> UDP + Thomsen-Friedenreich antigen (R05908, EC 2.4.1.122). Catalysed by glycoprotein-N-acetylgalactosamine 3-beta-galactosyltransferase: 117321291, 117343422, 117343493, 117344012.
(3) Thomsen-Friedenreich antigen => (Gal)1 (GalNAc)1 (GlcNAc)1 (Ser/Thr)1. UDP-N-acetyl-D-glucosamine + Thomsen-Friedenreich antigen <=> UDP + G00025 (R05912, EC 2.4.1.102). Catalysed by beta-1,3-galactosyl-O-glycosyl-glycoprotein beta-1,6-N-acetylglucosaminyltransferase: 117333071, 117341076.
(4) From the product of step 1: Tn antigen => (GalNAc)1 (GlcNAc)1 (Ser/Thr)1. Reaction R05909. No gene is listed for this step.
(5) (GalNAc)1 (GlcNAc)1 (Ser/Thr)1 => (GalNAc)1 (GlcNAc)2 (Ser/Thr)1. Reaction R05915. No gene is listed for this step.
(6) From the product of step 1: Tn antigen => (GalNAc)1 (GlcNAc)1 (Ser/Thr)1. UDP-N-acetyl-D-glucosamine + Tn antigen <=> UDP + G00031 (R05910, EC 2.4.1.102). Catalysed by beta-1,3-galactosyl-O-glycosyl-glycoprotein beta-1,6-N-acetylglucosaminyltransferase: 117333071, 117341076.
